Coenzyme metabolism > chlorophyll metabolism > chlorophyll biosynthesis > magnesium-chelatase complex > component CHLD
Setaria italica, MapMan bin assignment (PLAZA 5.0)

Identifier: 7.13.1.1.1
Parent bin: Coenzyme metabolism > chlorophyll metabolism > chlorophyll biosynthesis > magnesium-chelatase complex

Genes assigned to this bin (1):
- Seita.9G041600
